Organism: Grus americana. Proteins placed by automatic annotation (unreviewed entries).

Sub-pathway: CDP-diacylglycerol from sn-glycerol 3-phosphate
Step 3 of 3: phosphatidate cytidylyltransferase (EC 2.7.7.41). Genes: Cds2 (GRUAME_R03658, A0A850U6X9)
  a 1,2-diacyl-sn-glycero-3-phosphate + CTP + H(+) = a CDP-1,2-diacyl-sn-glycerol + diphosphate [RHEA:16229]
  1,2-di-(5Z,8Z,11Z,14Z)-eicosatetraenoyl-sn-glycero-3-phosphate + CTP + H(+) = 1,2-di-(5Z,8Z,11Z,14Z-eicosatetraenoyl)-sn-glycero-3-cytidine-5'-diphosphate + diphosphate [RHEA:45656]
  1-octadecanoyl-2-(9Z-octadecenoyl)-sn-glycero-3-phosphate + CTP + H(+) = 1-octadecanoyl-2-(9Z-octadecenoyl)-sn-glycero-3-cytidine-5'-diphosphate + diphosphate [RHEA:45664]
  1-octadecanoyl-2-(9Z,12Z-octadecadienoyl)-sn-glycero-3-phosphate + CTP + H(+) = 1-octadecanoyl-2-(9Z,12Z-octadecadienoyl)-sn-glycero-3-cytidine-5'-diphosphate + diphosphate [RHEA:45660]
  1,2-di-(9Z,12Z-octadecadienoyl)-sn-glycero-3-phosphate + CTP + H(+) = 1,2-di-(9Z,12Z-octadecadienoyl)-sn-glycero-3-cytidine-5'-diphosphate + diphosphate [RHEA:45672]
  1-hexadecanoyl-2-(5Z,8Z,11Z,14Z-eicosatetraenoyl)-sn-glycero-3-phosphate + CTP + H(+) = 1-hexadecanoyl-2-(5Z,8Z,11Z,14Z-eicosatetraenoyl)-sn-glycero-3-cytidine-5'-diphosphate + diphosphate [RHEA:45652]
  1,2-di-(9Z-octadecenoyl)-sn-glycero-3-phosphate + CTP + H(+) = 1,2-di-(9Z-octadecenoyl)-sn-glycero-3-cytidine-5'-diphosphate + diphosphate [RHEA:45676]
  1-octadecanoyl-2-(5Z,8Z,11Z,14Z-eicosatetraenoyl)-sn-glycero-3-phosphate + CTP + H(+) = 1-octadecanoyl-2-(5Z,8Z,11Z,14Z-eicosatetraenoyl)-sn-glycero-3-cytidine-5'-diphosphate + diphosphate [RHEA:45648]
  1-octadecanoyl-2-(4Z,7Z,10Z,13Z,16Z,19Z-docosahexaenoyl)-sn-glycero-3-phosphate + CTP + H(+) = 1-octadecanoyl-2-(4Z,7Z,10Z,13Z,16Z,19Z-docosahexaenoyl)-sn-glycero-3-cytidine-5'-diphosphate + diphosphate [RHEA:45668]

Not placed at a step:
Other members. Genes: Cds1 (GRUAME_R03991, A0A850TGH8), Tamm41 (GRUAME_R09745, A0A850TZX2)

Pathway: CDP-diacylglycerol biosynthesis (phospholipid metabolism) in Grus americana.
